Gut microbiome atlas model msp_0148c: Peptidoglycan biosynthesis
Organism: Veillonella infantium (metagenomic species pangenome msp_0148c)
8 reactions.
The model file names no subsystems; reactions are grouped by the subsystem or pathway that their identifiers have in BiGG, VMH, KEGG or MetaCyc, so a group may be only a fragment of its pathway.

reaction | equation | compartment | EC | gene rule | PMID
rxn03140: UDP-N-acetylmuramoyl-L-alanyl-D-glutamyl-L-lysine:alanyl-D-alanine | ATP + Ala-Ala + UDP-N-acetylmuramoyl-L-alanyl-D-glutamyl-L-lysine → ADP + Phosphate + H+ + UDP-N-acetylmuramoyl-L-alanyl-D-glutamyl-L-lysyl-D-alanyl-D-alanine | cytosol | 6.3.2.10 | - | -
rxn03141: UDP-N-acetylmuramoyl-L-alanyl-D-glutamyl-L-lysine:alanyl-D-alanine | ATP + Ala-Ala + UDP-N-acetylmuramoyl-L-alanyl-gamma-D-glutamyl-L-lysine → ADP + Phosphate + H+ + UDPMurAc(oyl-L-Ala-D-gamma-Glu-L-Lys-D-Ala-D-Ala) | cytosol | 6.3.2.10 | - | -
rxn03903: UDPMurAc(oyl-L-Ala-D-gamma-Glu-L-Lys-D-Ala-D-Ala):undecaprenyl- | Undecaprenylphosphate + UDPMurAc(oyl-L-Ala-D-gamma-Glu-L-Lys-D-Ala-D-Ala) ⇌ UMP + MurAc(oyl-L-Ala-D-gamma-Glu-L-Lys-D-Ala-D-Ala)-diphospho- undecaprenol | cytosol | 2.7.8.13 | - | -
rxn03904: UDPMurAc(oyl-L-Ala-D-gamma-Glu-L-Lys-D-Ala-D-Ala):undecaprenyl- | Undecaprenylphosphate + UDP-N-acetylmuramoyl-L-alanyl-D-glutamyl-6-carboxy-L-lysyl-D-alanyl- D-alanine ⇌ UMP + Undecaprenyl-diphospho-N-acetylmuramoyl-L-alanyl-D-glutamyl-meso-2-6-diaminopimeloyl-D-alanyl-D-alanine | cytosol | 2.7.8.13 | - | -
rxn03408: UDP-N-acetylglucosamine-N-acetylmuramyl-(pentapeptide)pyrophosphoryl-undecaprenol N-acetylglucosamine transferase | UDP-N-acetylglucosamine + Undecaprenyl-diphospho-N-acetylmuramoyl-L-alanyl-D-glutamyl-meso-2-6-diaminopimeloyl-D-alanyl-D-alanine ⇌ UDP + Undecaprenyl-diphospho-N-acetylmuramoyl--N-acetylglucosamine-L-ala-D-glu-meso-2-6-diaminopimeloyl-D-ala-D-ala | cytosol | 2.4.1.227 | - | -
rxn03933: UDP-N-acetylglucosamine-N-acetylmuramyl-(pentapeptide)pyrophosphoryl-undecaprenol N-acetylglucosamine transferase | UDP-N-acetylglucosamine + MurAc(oyl-L-Ala-D-gamma-Glu-L-Lys-D-Ala-D-Ala)-diphospho- undecaprenol ⇌ UDP + Undecaprenyl-diphospho-N-acetylmuramoyl-(N-acetylglucosamine)-L-alanyl-gamma-D-glutamyl-L-lysyl-D-alanyl-D-alanine | cytosol | 2.4.1.227 | - | -
rxn03407: Undecaprenyl-diphospho-N-acetylmuramoyl-(N-acetylglucosamine)- | ATP + NH3 + Undecaprenyl-diphospho-N-acetylmuramoyl-(N-acetylglucosamine)-L-alanyl-gamma-D-glutamyl-L-lysyl-D-alanyl-D-alanine → ADP + Phosphate + H+ + Undecaprenyl-diphospho-N-acetylmuramoyl-(N-acetylglucosamine)-L-alanyl-D-isoglutaminyl-L-lysyl-D-alanyl-D-alanine | cytosol | 6.3.1.2 | - | -
rxn03901: Undecaprenyl-diphosphate phosphohydrolase | H2O + Bactoprenyl diphosphate → Phosphate + H+ + Undecaprenylphosphate | cytosol | 3.6.1.27 | - | -